Organism: Gluconacetobacter tumulisoli. Proteins placed by automatic annotation (unreviewed entries).

Sub-pathway: betaine aldehyde from choline (cytochrome c reductase route)
Step 1 of 1: choline dehydrogenase (EC 1.1.99.1). Genes: betA (HLH28_07580, A0A7W4K6U7)
  choline + A = betaine aldehyde + AH2 [RHEA:17433]

Sub-pathway: betaine from betaine aldehyde
Step 1 of 1: betaine-aldehyde dehydrogenase (EC 1.2.1.8). Genes: betB (HLH28_07585, A0A7W4PKJ0)
  betaine aldehyde + NAD(+) + H2O = glycine betaine + NADH + 2 H(+) [RHEA:15305]
  betaine aldehyde + NADP(+) + H2O = glycine betaine + NADPH + 2 H(+) [RHEA:30067]

Pathway: betaine biosynthesis via choline pathway (amine and polyamine biosynthesis) in Gluconacetobacter tumulisoli.
